A KEGG organism pathway
Organism: Fusarium graminearum (Eukaryotes > Fungi > Ascomycetes > Sordariomycetes)
Genes are placed on KEGG's reference pathway by orthology. The organism may not use every step.

[Reaction sequence 1 (genes listed for only part of it)]
(1) Glycine + NAD+ => ADP-5-ethyl-4-methylthiazole-2-carboxylate. NAD+ + Glycine + [Protein]-L-cysteine <=> ADP-5-ethyl-4-methylthiazole-2-carboxylate + Nicotinamide + [Protein]-dehydroalanine + 3 H2O (R10685, EC 2.4.2.60). Catalysed by cysteine-dependent adenosine diphosphate thiazole synthase: FGSG_02469.
(2) ADP-5-ethyl-4-methylthiazole-2-carboxylate => 2-(2-Carboxy-4-methylthiazol-5-yl)ethyl phosphate. Reaction R10711. No gene is listed for this step.
(3) New starting compound: Pyridoxal phosphate => 4-Amino-2-methyl-5-(phosphooxymethyl)pyrimidine. Pyridoxal phosphate + L-Histidine <=> 4-Amino-2-methyl-5-(phosphooxymethyl)pyrimidine (R10686). Catalysed by pyrimidine precursor biosynthesis enzyme: FGSG_01672.
(4) 4-Amino-2-methyl-5-(phosphooxymethyl)pyrimidine => 4-Amino-5-hydroxymethyl-2-methylpyrimidine diphosphate. ATP + 4-Amino-2-methyl-5-(phosphooxymethyl)pyrimidine <=> ADP + 4-Amino-5-hydroxymethyl-2-methylpyrimidine diphosphate (R04509, EC 2.7.4.7). Catalysed by hydroxymethylpyrimidine/phosphomethylpyrimidine kinase / thiaminase: FGSG_04128.
(5) 4-Amino-5-hydroxymethyl-2-methylpyrimidine diphosphate + 2-(2-Carboxy-4-methylthiazol-5-yl)ethyl phosphate => Thiamin monophosphate. 4-Amino-5-hydroxymethyl-2-methylpyrimidine diphosphate + 2-(2-Carboxy-4-methylthiazol-5-yl)ethyl phosphate <=> Thiamin monophosphate + Diphosphate + CO2 (R10712, EC 2.5.1.3). Catalysed by thiamine-phosphate diphosphorylase / hydroxyethylthiazole kinase: FGSG_07264.
(6) Thiamin monophosphate => Thiamine. Thiamin monophosphate + H2O <=> Thiamine + Orthophosphate (R02135, EC 3.1.3.1, 3.1.3.100, 3.1.3.2). Catalysed by alkaline phosphatase: FGSG_04152; acid phosphatase: FGSG_03366, FGSG_03402, FGSG_05443; low molecular weight phosphotyrosine protein phosphatase: FGSG_10312; thiamine phosphate phosphatase / amino-HMP aminohydrolase: FGSG_01115.
(7) Thiamine => Thiamin diphosphate. ATP + Thiamine <=> AMP + Thiamin diphosphate (R00619, EC 2.7.6.2). Catalysed by thiamine pyrophosphokinase: FGSG_02454.

[Further reactions]
* 5-(2-Hydroxyethyl)-4-methylthiazole => 4-Methyl-5-(2-phosphooxyethyl)thiazole. ATP + 5-(2-Hydroxyethyl)-4-methylthiazole <=> ADP + 4-Methyl-5-(2-phosphooxyethyl)thiazole (R04448, EC 2.7.1.50). Catalysed by thiamine-phosphate diphosphorylase / hydroxyethylthiazole kinase: FGSG_07264.
* 4-Amino-5-hydroxymethyl-2-methylpyrimidine => 4-Amino-2-methyl-5-(phosphooxymethyl)pyrimidine. ATP + 4-Amino-5-hydroxymethyl-2-methylpyrimidine <=> ADP + 4-Amino-2-methyl-5-(phosphooxymethyl)pyrimidine (R03471, EC 2.7.1.49). Catalysed by hydroxymethylpyrimidine/phosphomethylpyrimidine kinase / thiaminase: FGSG_04128.
* 4-Amino-5-hydroxymethyl-2-methylpyrimidine diphosphate + 4-Methyl-5-(2-phosphooxyethyl)thiazole => Thiamin monophosphate. 4-Amino-5-hydroxymethyl-2-methylpyrimidine diphosphate + 4-Methyl-5-(2-phosphooxyethyl)thiazole <=> Diphosphate + Thiamin monophosphate (R03223, EC 2.5.1.3). Catalysed by thiamine-phosphate diphosphorylase / hydroxyethylthiazole kinase: FGSG_07264.
* Thiamin diphosphate => Thiamin triphosphate. Thiamin diphosphate + ADP <=> Thiamin triphosphate + AMP (R11319, EC 2.7.4.3). Catalysed by adenylate kinase: FGSG_10737.
* Thiamine => 4-Amino-5-hydroxymethyl-2-methylpyrimidine + 5-(2-Hydroxyethyl)-4-methylthiazole. Thiamine + H2O <=> 4-Amino-5-hydroxymethyl-2-methylpyrimidine + 5-(2-Hydroxyethyl)-4-methylthiazole + H+ (R02133, EC 3.5.99.2). Catalysed by hydroxymethylpyrimidine/phosphomethylpyrimidine kinase / thiaminase: FGSG_04128.
* 4-Amino-5-aminomethyl-2-methylpyrimidine => 4-Amino-5-hydroxymethyl-2-methylpyrimidine. 4-Amino-5-aminomethyl-2-methylpyrimidine + H2O <=> 4-Amino-5-hydroxymethyl-2-methylpyrimidine + Ammonia (R09993, EC 3.5.99.2, 3.5.99.-). Catalysed by hydroxymethylpyrimidine/phosphomethylpyrimidine kinase / thiaminase: FGSG_04128; thiamine phosphate phosphatase / amino-HMP aminohydrolase: FGSG_01115.
* [Enzyme]-cysteine + L-Cysteine => [Enzyme]-S-sulfanylcysteine. [Enzyme]-cysteine + L-Cysteine <=> [Enzyme]-S-sulfanylcysteine + L-Alanine (R07460, EC 2.8.1.7). Catalysed by cysteine desulfurase: FGSG_10049.

[Compounds on the reference map, across all species]
NAD+; Pyridoxal phosphate; Pyruvate; Glycine; Thiamin diphosphate; L-Tyrosine; L-Cysteine; D-Glyceraldehyde 3-phosphate; Thiamine; Thiamin monophosphate; 4-Amino-5-hydroxymethyl-2-methylpyrimidine; Thiamine acetic acid; Thiamin triphosphate; Aminoimidazole ribotide; 5-(2-Hydroxyethyl)-4-methylthiazole; 4-Methyl-5-(2-phosphooxyethyl)thiazole; 4-Amino-2-methyl-5-(phosphooxymethyl)pyrimidine; 4-Amino-5-hydroxymethyl-2-methylpyrimidine diphosphate; Thiamine aldehyde; 1-Deoxy-D-xylulose 5-phosphate; Iminoglycine; Sulfur-carrier protein; [Enzyme]-cysteine; [Enzyme]-S-sulfanylcysteine; Adenylyl-[sulfur-carrier protein]; Thiocarboxy-[sulfur-carrier protein]; N-Formyl-4-amino-5-aminomethyl-2-methylpyrimidine; 2-[(2R,5Z)-2-Carboxy-4-methylthiazol-5(2H)-ylidene]ethyl phosphate; 2-(2-Carboxy-4-methylthiazol-5-yl)ethyl phosphate; 4-Amino-5-aminomethyl-2-methylpyrimidine; ADP-5-ethyl-4-methylthiazole-2-carboxylate

This pathway is Thiamine metabolism - Fusarium graminearum.
KEGG pathway fgr00730
Class: Metabolism > Metabolism of cofactors and vitamins

[Modules complete in this genome]
* Thiamine biosynthesis, pyridoxal-5P => TMP/thiamine/TPP (M00898)

[Related pathways]
* Glycolysis / Gluconeogenesis; Purine metabolism; Glycine, serine and threonine metabolism; Cysteine and methionine metabolism; Phenylalanine, tyrosine and tryptophan biosynthesis; Vitamin B6 metabolism
